Isopentenyl diphosphate biosynthesis via DXP pathway in Bacillus manliponensis

Class: Isoprenoid biosynthesis. Proteins placed by automatic annotation (unreviewed entries).

Sub-pathway: isopentenyl diphosphate from 1-deoxy-D-xylulose 5-phosphate
Step 1 of 6: 1-deoxy-D-xylulose-5-phosphate reductoisomerase (EC 1.1.1.267). Genes: dxr (BAMA_08460, A0A073K2N7)
  2-C-methyl-D-erythritol 4-phosphate + NADP(+) = 1-deoxy-D-xylulose 5-phosphate + NADPH + H(+) [RHEA:13717]
Step 2 of 6: 2-C-methyl-D-erythritol 4-phosphate cytidylyltransferase (EC 2.7.7.60). Genes: ispD (BAMA_11625, A0A073JU38)
  2-C-methyl-D-erythritol 4-phosphate + CTP + H(+) = 4-CDP-2-C-methyl-D-erythritol + diphosphate [RHEA:13429]
Step 3 of 6: 4-(cytidine 5'-diphospho)-2-C-methyl-D-erythritol kinase (EC 2.7.1.148). Genes: ipk (BAMA_12060, A0A073JTN0)
  4-CDP-2-C-methyl-D-erythritol + ATP = 4-CDP-2-C-methyl-D-erythritol 2-phosphate + ADP + H(+) [RHEA:18437]
Step 4 of 6: 2-C-methyl-D-erythritol 2,4-cyclodiphosphate synthase (EC 4.6.1.12). Genes: ispF (BAMA_11620, A0A073JU83)
  4-CDP-2-C-methyl-D-erythritol 2-phosphate = 2-C-methyl-D-erythritol 2,4-cyclic diphosphate + CMP [RHEA:23864]
Step 5 of 6: (E)-4-hydroxy-3-methylbut-2-enyl-diphosphate synthase (flavodoxin) (EC 1.17.7.3). Genes: ispG (BAMA_22235, A0A073JZ48)
  (2E)-4-hydroxy-3-methylbut-2-enyl diphosphate + oxidized [flavodoxin] + H2O + 2 H(+) = 2-C-methyl-D-erythritol 2,4-cyclic diphosphate + reduced [flavodoxin] [RHEA:43604]
Step 6 of 6: 4-hydroxy-3-methylbut-2-enyl diphosphate reductase (EC 1.17.7.4). Genes: ispH (BAMA_22190, A0A073JZ07)
  isopentenyl diphosphate + 2 oxidized [2Fe-2S]-[ferredoxin] + H2O = (2E)-4-hydroxy-3-methylbut-2-enyl diphosphate + 2 reduced [2Fe-2S]-[ferredoxin] + 2 H(+) [RHEA:24488]
  dimethylallyl diphosphate + 2 oxidized [2Fe-2S]-[ferredoxin] + H2O = (2E)-4-hydroxy-3-methylbut-2-enyl diphosphate + 2 reduced [2Fe-2S]-[ferredoxin] + 2 H(+) [RHEA:24825]
